Tetrahydrobiopterin biosynthesis in Chionis minor

Class: Cofactor biosynthesis. Proteins placed by automatic annotation (unreviewed entries).

Other members. Genes: Pts (CHIMIN_R00509, A0A7K7EVI9)
